A KEGG organism pathway
Organism: Alicyclobacillus dauci (Prokaryotes > Bacteria > Bacilli > Alicyclobacillus)
Derived from the reference map by orthology, which does not show that the pathway is active here.

[Genes]
  NZD86_05085: serine acetyltransferase [K00640; EC 2.3.1.30]

The pathway described above: Exopolysaccharide biosynthesis - Alicyclobacillus dauci
KEGG pathway adau00543
Class: Metabolism > Glycan biosynthesis and metabolism

Extracellular polysaccharides or exopolysaccharides (EPS) are diverse macromolecules synthesized by microorganisms and secreted into the surrounding environment. Major parts of biofilms for bacterial communities are formed by exopolysaccharides, such as colonic acid, alginate, Psl polysaccharide, poly-N-acetyl-glucosamine and vibrio polysaccharide. Other examples of EPSs include amylovoran and stewartan in plant-pathogenic bacteria, as well as industrially used xanthan.
